Gluconeogenesis in Caballeronia catudaia

Class: Carbohydrate biosynthesis. Proteins placed by automatic annotation (unreviewed entries).

Member: phosphoenolpyruvate carboxykinase (GTP) (EC 4.1.1.32). Genes: pckG (AWB75_00194, A0A157Z4N5)
  oxaloacetate + GTP = phosphoenolpyruvate + GDP + CO2 [RHEA:10388]
Member: pyruvate, water dikinase (EC 2.7.9.2). Genes: AWB75_02759 (A0A158AY36)
  pyruvate + ATP + H2O = phosphoenolpyruvate + AMP + phosphate + 2 H(+) [RHEA:11364]
Member: glucose-6-phosphate isomerase (EC 5.3.1.9). Genes: pgi (AWB75_04717, A0A158C903)
  alpha-D-glucose 6-phosphate = beta-D-fructose 6-phosphate [RHEA:11816]
Member: triose-phosphate isomerase (EC 5.3.1.1). Genes: tpiA (AWB75_05609, A0A158CRE9)
  D-glyceraldehyde 3-phosphate = dihydroxyacetone phosphate [RHEA:18585]
